Organism: Bifidobacterium anseris. Proteins placed by automatic annotation (unreviewed entries).

Sub-pathway: L-tryptophan from chorismate
Step 2 of 5: anthranilate phosphoribosyltransferase (EC 2.4.2.18). Genes: trpD (CGZ88_0176, A0A2N5J1C8)
  N-(5-phospho-beta-D-ribosyl)anthranilate + diphosphate = 5-phospho-alpha-D-ribose 1-diphosphate + anthranilate [RHEA:11768]
Step 5 of 5: tryptophan synthase (EC 4.2.1.20). Genes: trpA (CGZ88_0335, A0A2N5J1U6)
  (1S,2R)-1-C-(indol-3-yl)glycerol 3-phosphate + L-serine = D-glyceraldehyde 3-phosphate + L-tryptophan + H2O [RHEA:10532]
Step 5 of 5: tryptophan synthase (EC 4.2.1.20); indole-3-glycerol-phosphate synthase (EC 4.1.1.48). Genes: trpC (CGZ88_0334, A0A2N5J1T2)
  (1S,2R)-1-C-(indol-3-yl)glycerol 3-phosphate + L-serine = D-glyceraldehyde 3-phosphate + L-tryptophan + H2O [RHEA:10532]
  1-(2-carboxyphenylamino)-1-deoxy-D-ribulose 5-phosphate + H(+) = (1S,2R)-1-C-(indol-3-yl)glycerol 3-phosphate + CO2 + H2O [RHEA:23476]

Pathway: L-tryptophan biosynthesis (amino-acid biosynthesis) in Bifidobacterium anseris.
